A KEGG organism pathway
Organism: Cajanus cajan (pigeon pea) (Eukaryotes > Plants > Eudicots > Pea family)
Genes are placed on KEGG's reference pathway by orthology. The organism may not use every step.

## Reaction sequence 1 (genes listed for only part of it)
1) (S)-2,3-Epoxysqualene <=> Cycloartenol (R03200, EC 5.4.99.8). Catalysed by cycloartenol synthase: CAS1 (109804013), 109804016.
2) Cycloartenol => 24-Methylidenecycloartanol. Cycloartenol + S-Adenosyl-L-methionine <=> 24-Methylidenecycloartanol + S-Adenosyl-L-homocysteine (R07481, EC 2.1.1.41). Catalysed by sterol 24-C-methyltransferase: 109799147, 109806010.
3) 24-Methylidenecycloartanol => 3beta-Hydroxy-4beta,14alpha-dimethyl-9beta,19-cyclo-5alpha-ergost-24(24(1))-en-4alpha-carboxylate. 24-Methylidenecycloartanol + 6 Ferrocytochrome b5 + 3 Oxygen + 6 H+ <=> 3beta-Hydroxy-4beta,14alpha-dimethyl-9beta,19-cyclo-5alpha-ergost-24(24(1))-en-4alpha-carboxylate + 6 Ferricytochrome b5 + 4 H2O (R12377, EC 1.14.18.10). Catalysed by plant 4,4-dimethylsterol C-4alpha-methyl-monooxygenase: 109802330, 109809965.
4) 3beta-Hydroxy-4beta,14alpha-dimethyl-9beta,19-cyclo-5alpha-ergost-24(24(1))-en-4alpha-carboxylate => Cycloeucalenone. 3beta-Hydroxy-4beta,14alpha-dimethyl-9beta,19-cyclo-5alpha-ergost-24(24(1))-en-4alpha-carboxylate + NAD+ <=> Cycloeucalenone + NADH + CO2 + H+ (R12371, EC 1.1.1.418). Catalysed by plant 3beta-hydroxysteroid-4alpha-carboxylate 3-dehydrogenase: 109791368, 109801541.
5) Cycloeucalenone => Cycloeucalenol. Reaction R12399. No gene is listed for this step.
6) Cycloeucalenol <=> Obtusifoliol (R03775, EC 5.5.1.9). Catalysed by cycloeucalenol cycloisomerase: CPI1 (109797244).
7) Obtusifoliol => 4alpha-Methyl-5alpha-ergosta-8,14,24(28)-trien-3beta-ol. Obtusifoliol + 3 [Reduced NADPH---hemoprotein reductase] + 3 Oxygen <=> 4alpha-Methyl-5alpha-ergosta-8,14,24(28)-trien-3beta-ol + Formate + 3 [Oxidized NADPH---hemoprotein reductase] + 4 H2O (R05731, EC 1.14.14.154). Catalysed by sterol 14alpha-demethylase: 109788471.
8) 4alpha-Methyl-5alpha-ergosta-8,14,24(28)-trien-3beta-ol => 4alpha-Methylfecosterol. 4alpha-Methyl-5alpha-ergosta-8,14,24(28)-trien-3beta-ol + NADPH + H+ <=> 4alpha-Methylfecosterol + NADP+ (R07483, EC 1.3.1.70). Catalysed by Delta14-sterol reductase: FK (109795498).
9) 4alpha-Methylfecosterol <=> 24-Methylenelophenol (R07484, EC 5.3.3.5). Catalysed by cholestenol Delta-isomerase: HYD1 (109818254).
10) 24-Methylenelophenol => 24-Ethylidenelophenol. S-Adenosyl-L-methionine + 24-Methylenelophenol <=> S-Adenosyl-L-homocysteine + 24-Ethylidenelophenol (R05776, EC 2.1.1.143). Catalysed by 24-methylenesterol C-methyltransferase: 109802073.
11) 24-Ethylidenelophenol => 4alpha-Carboxy-stigmasta-7,24(24(1))-dien-3beta-ol. 24-Ethylidenelophenol + 6 Ferrocytochrome b5 + 3 Oxygen + 6 H+ <=> 4alpha-Carboxy-stigmasta-7,24(24(1))-dien-3beta-ol + 6 Ferricytochrome b5 + 4 H2O (R12379, EC 1.14.18.11). Catalysed by plant 4alpha-monomethylsterol monooxygenase: 109801255, 109801590.
12) 4alpha-Carboxy-stigmasta-7,24(24(1))-dien-3beta-ol => Avenastenone. 4alpha-Carboxy-stigmasta-7,24(24(1))-dien-3beta-ol + NAD+ <=> Avenastenone + NADH + CO2 + H+ (R12376, EC 1.1.1.418). Catalysed by plant 3beta-hydroxysteroid-4alpha-carboxylate 3-dehydrogenase: 109791368, 109801541.
13) Avenastenone => Delta7-Avenasterol. Reaction R12401. No gene is listed for this step.
14) Delta7-Avenasterol => 5-Dehydroavenasterol. Delta7-Avenasterol + 2 Ferrocytochrome b5 + Oxygen + 2 H+ <=> 5-Dehydroavenasterol + 2 Ferricytochrome b5 + 2 H2O (R07486, EC 1.14.19.20). Catalysed by Delta7-sterol 5-desaturase: 109791074.
15) 5-Dehydroavenasterol <=> Isofucosterol (R07487, EC 1.3.1.21). Catalysed by 7-dehydrocholesterol reductase: DWF5 (109807985).
16) Isofucosterol => beta-Sitosterol. Isofucosterol + NADPH + H+ <=> beta-Sitosterol + NADP+ (R07488, EC 1.3.1.-). Catalysed by Delta24-sterol reductase: DWF1 (109798769).
17) From the product of step 9: 24-Methylenelophenol => 3beta-Hydroxyergosta-7,24(24(1))-dien-4alpha-carboxylate. 24-Methylenelophenol + 6 Ferrocytochrome b5 + 3 Oxygen + 6 H+ <=> 3beta-Hydroxyergosta-7,24(24(1))-dien-4alpha-carboxylate + 6 Ferricytochrome b5 + 4 H2O (R12378, EC 1.14.18.11). Catalysed by plant 4alpha-monomethylsterol monooxygenase: 109801255, 109801590.
18) 3beta-Hydroxyergosta-7,24(24(1))-dien-4alpha-carboxylate => Episterone. 3beta-Hydroxyergosta-7,24(24(1))-dien-4alpha-carboxylate + NAD+ <=> Episterone + NADH + CO2 + H+ (R12375, EC 1.1.1.418). Catalysed by plant 3beta-hydroxysteroid-4alpha-carboxylate 3-dehydrogenase: 109791368, 109801541.
19) Episterone => Episterol. Reaction R12400. No gene is listed for this step.
20) Episterol => 5-Dehydroepisterol. Episterol + 2 Ferrocytochrome b5 + Oxygen + 2 H+ <=> 5-Dehydroepisterol + 2 Ferricytochrome b5 + 2 H2O (R07491, EC 1.14.19.20). Catalysed by Delta7-sterol 5-desaturase: 109791074.
21) 5-Dehydroepisterol <=> 24-Methylenecholesterol (R07492, EC 1.3.1.21). Catalysed by 7-dehydrocholesterol reductase: DWF5.
22) 24-Methylenecholesterol => Campesterol. 24-Methylenecholesterol + NADPH + H+ <=> Campesterol + NADP+ (R07493, EC 1.3.1.-). Catalysed by Delta24-sterol reductase: DWF1.

## Reaction sequence 2 (genes listed for only part of it)
1) trans,trans-Farnesyl diphosphate => Presqualene diphosphate. 2 trans,trans-Farnesyl diphosphate <=> Diphosphate + Presqualene diphosphate (R00702, EC 2.5.1.21). Catalysed by farnesyl-diphosphate farnesyltransferase: 109818400.
2) Presqualene diphosphate => Squalene. Presqualene diphosphate + NADPH + H+ <=> Diphosphate + Squalene + NADP+ (R02872, EC 2.5.1.21). Catalysed by farnesyl-diphosphate farnesyltransferase: 109818400.
3) Squalene => (S)-2,3-Epoxysqualene. Squalene + Oxygen + [Reduced NADPH---hemoprotein reductase] <=> (S)-2,3-Epoxysqualene + [Oxidized NADPH---hemoprotein reductase] + H2O (R02874, EC 1.14.14.17). Catalysed by squalene monooxygenase: 109791859, 109796770, 109808246, 109811675, 109811686.
4) (S)-2,3-Epoxysqualene => Lanosterol. Reaction R03199. No gene is listed for this step.
5) Lanosterol => 4,4-Dimethyl-5alpha-cholesta-8,14,24-trien-3beta-ol. Lanosterol + 3 [Reduced NADPH---hemoprotein reductase] + 3 Oxygen <=> 4,4-Dimethyl-5alpha-cholesta-8,14,24-trien-3beta-ol + Formate + 3 [Oxidized NADPH---hemoprotein reductase] + 4 H2O (R05640, EC 1.14.14.154). Catalysed by sterol 14alpha-demethylase: 109788471.
6) 4,4-Dimethyl-5alpha-cholesta-8,14,24-trien-3beta-ol => 14-Demethyllanosterol. 14-Demethyllanosterol + NADP+ <=> 4,4-Dimethyl-5alpha-cholesta-8,14,24-trien-3beta-ol + NADPH + H+ (R05639, EC 1.3.1.70). Catalysed by Delta14-sterol reductase: FK.
7) 14-Demethyllanosterol => 4alpha-Methylzymosterol-4-carboxylate. Reaction R07509. No gene is listed for this step.
8) 4alpha-Methylzymosterol-4-carboxylate => 3-Keto-4-methylzymosterol. Reaction R07494. No gene is listed for this step.
9) 3-Keto-4-methylzymosterol => 4alpha-Methylzymosterol. Reaction R07495. No gene is listed for this step.
10) 4alpha-Methylzymosterol => 4alpha-Carboxy-5alpha-cholesta-8,24-dien-3beta-ol. Reaction R12403. No gene is listed for this step.
11) 4alpha-Carboxy-5alpha-cholesta-8,24-dien-3beta-ol => Zymosterone. Reaction R12404. No gene is listed for this step.
12) Zymosterone => Zymosterol. Reaction R12405. No gene is listed for this step.
13) Zymosterol <=> 5alpha-Cholest-8-en-3beta-ol. Zymosterol + NADPH + H+ <=> 5alpha-Cholest-8-en-3beta-ol + NADP+ (R07498, EC 1.3.1.72). Catalysed by Delta24-sterol reductase: DWF1.
14) 5alpha-Cholest-8-en-3beta-ol => Lathosterol. Lathosterol <=> 5alpha-Cholest-8-en-3beta-ol (R03353, EC 5.3.3.5). Catalysed by cholestenol Delta-isomerase: HYD1.
15) Lathosterol => 7-Dehydrocholesterol. Lathosterol + 2 Ferrocytochrome b5 + Oxygen + 2 H+ <=> 7-Dehydrocholesterol + 2 Ferricytochrome b5 + 2 H2O (R07215, EC 1.14.19.20). Catalysed by Delta7-sterol 5-desaturase: 109791074.
16) 7-Dehydrocholesterol => Cholesterol. Cholesterol + NAD+ <=> 7-Dehydrocholesterol + NADH + H+ (R01451, EC 1.3.1.21). Catalysed by 7-dehydrocholesterol reductase: DWF5. Alternatively: Cholesterol + NADP+ <=> 7-Dehydrocholesterol + NADPH + H+ (R01456, EC 1.3.1.21). Catalysed by 7-dehydrocholesterol reductase: DWF5.

## Further reactions
- Zymosterol => Fecosterol. S-Adenosyl-L-methionine + Zymosterol <=> S-Adenosyl-L-homocysteine + Fecosterol (R04427, EC 2.1.1.41). Catalysed by sterol 24-C-methyltransferase: 109799147, 109806010.
- beta-Sitosterol => Stigmasterol. beta-Sitosterol + NADPH + H+ + Oxygen <=> Stigmasterol + NADP+ + 2 H2O (R07489, EC 1.14.19.41). Catalysed by sterol 22-desaturase: 109789198.
- Episterol => 5,7,24(28)-Ergostatrienol. Episterol + 2 Ferrocytochrome b5 + Oxygen + 2 H+ <=> 5,7,24(28)-Ergostatrienol + 2 Ferricytochrome b5 + 2 H2O (R07505). Catalysed by Delta7-sterol 5-desaturase: 109791074.
- 24-Methylenecholesterol => 24-epi-Campesterol. 24-Methylenecholesterol + NADPH + H+ <=> 24-epi-Campesterol + NADP+ (R11096, EC 1.3.1.-). Catalysed by Delta24-sterol reductase: DWF1.
- 24-epi-Campesterol => Brassicasterol. 24-epi-Campesterol + NADPH + H+ + Oxygen <=> Brassicasterol + NADP+ + 2 H2O (R11097, EC 1.14.19.41). Catalysed by sterol 22-desaturase: 109789198.
- Lanosterol <=> 24,25-Dihydrolanosterol. Lanosterol + NADPH + H+ <=> 24,25-Dihydrolanosterol + NADP+ (R03689, EC 1.3.1.72). Catalysed by Delta24-sterol reductase: DWF1.
- Lanosterol => 4,4-Dimethyl-5alpha-cholesta-8,14,24-trien-3beta-ol. Lanosterol + 6 Reduced ferredoxin + 6 H+ + 3 Oxygen <=> 4,4-Dimethyl-5alpha-cholesta-8,14,24-trien-3beta-ol + Formate + 6 Oxidized ferredoxin + 4 H2O (R12323, EC 1.14.15.36). Catalysed by sterol 14alpha-demethylase: 109788471.
- 14-Demethyllanosterol <=> 4,4-Dimethyl-5alpha-cholesta-8-en-3beta-ol. 14-Demethyllanosterol + NADPH + H+ <=> 4,4-Dimethyl-5alpha-cholesta-8-en-3beta-ol + NADP+ (R07499, EC 1.3.1.72). Catalysed by Delta24-sterol reductase: DWF1.
- Zymosterol <=> 5alpha-Cholesta-7,24-dien-3beta-ol (R04804, EC 5.3.3.5). Catalysed by cholestenol Delta-isomerase: HYD1.
- 7-Dehydrodesmosterol <=> 7-Dehydrocholesterol. 7-Dehydrodesmosterol + NADPH + H+ <=> 7-Dehydrocholesterol + NADP+ (R07507, EC 1.3.1.72). Catalysed by Delta24-sterol reductase: DWF1.
- Lathosterol <=> 5alpha-Cholesta-7,24-dien-3beta-ol. Lathosterol + NADP+ <=> 5alpha-Cholesta-7,24-dien-3beta-ol + NADPH + H+ (R05703, EC 1.3.1.72). Catalysed by Delta24-sterol reductase: DWF1.
- Cholesterol <=> Desmosterol. Cholesterol + NADP+ <=> Desmosterol + H+ + NADPH (R01457, EC 1.3.1.72). Catalysed by Delta24-sterol reductase: DWF1.
- Cholesterol ester => Cholesterol. Cholesterol ester + H2O <=> Cholesterol + Fatty acid (R01462, EC 3.1.1.13). Catalysed by lysosomal acid lipase/cholesteryl ester hydrolase: 109788920, 109792584, 109794733, 109795943, 109795951, 109811100, 109819326; TAG lipase / steryl ester hydrolase / phospholipase A2 / LPA acyltransferase: 109805849, 109816384.

This pathway is Steroid biosynthesis - Cajanus cajan (pigeon pea).
KEGG pathway ccaj00100
Class: Metabolism > Lipid metabolism

## Modules complete in this genome
- Phytosterol biosynthesis, squalene 2,3-epoxide => campesterol/sitosterol (M00917)
